MapMan bin: Lipid metabolism > glycerolipid biosynthesis > phosphatidylcholine > aminoalcohol phosphotransferase
Species: Avicennia marina
Database: MapMan bin assignment (PLAZA 5.0)
Identifier: 5.2.5.4
Parent bin: Lipid metabolism > glycerolipid biosynthesis > phosphatidylcholine

Genes assigned to this bin (1):
- MSTRG.2280
